Organism: Actinidia chinensis
Source: MapMan bin assignment (PLAZA 5.0)

Genes assigned to this bin (5):
Actinidia03040, Actinidia15378, Actinidia22502, Actinidia29801, Actinidia38258

MapMan bin: RNA biosynthesis > RNA polymerase II-dependent transcription > transcription initiation > TFIIf basal transcription factor heterodimer > subunit beta
Identifier: 15.3.3.4.2
Parent bin: RNA biosynthesis > RNA polymerase II-dependent transcription > transcription initiation > TFIIf basal transcription factor heterodimer
